Acetyl-CoA biosynthesis in Leptothrix cholodnii SP-6

Class: Metabolic intermediate biosynthesis. Proteins placed by automatic annotation (unreviewed entries).

Sub-pathway: acetyl-CoA from acetate
Step 1 of 2: acetate kinase (EC 2.7.2.1). Genes: ackA (Lcho_2798, B1XWR2), ackA (Lcho_0560, B1XYV1)
  acetate + ATP = acetyl phosphate + ADP [RHEA:11352]
